Organism: Oropetium thomaeum
Source: MapMan bin assignment (PLAZA 5.0)

Component ND1/NQO8 (1):
Ot_Un6_gn41091

Component ND3/NQO7 (2):
Ot_Un162_gn40334 Ot_Un163_gn40349

Component ND4L/NQO11 (4):
Ot_Un5_gn41052, Ot_Un160_gn40298, Ot_Un164_gn40412, Ot_Un166_gn40508

Component ND5/NQO12 (1):
Ot_Un164_gn40422

Component ND6/NQO10 (3):
Ot_Un12_gn40073, Ot_Un160_gn40287, Ot_Un166_gn40514

MapMan bin: Cellular respiration > oxidative phosphorylation > NADH dehydrogenase complex > module P (proton translocation)
Identifier: 2.4.1.3
Parent bin: Cellular respiration > oxidative phosphorylation > NADH dehydrogenase complex
Child terms with annotated genes: Cellular respiration > oxidative phosphorylation > NADH dehydrogenase complex > module P (proton translocation) > component ND1/NQO8 (1); Cellular respiration > oxidative phosphorylation > NADH dehydrogenase complex > module P (proton translocation) > component ND3/NQO7 (2); Cellular respiration > oxidative phosphorylation > NADH dehydrogenase complex > module P (proton translocation) > component ND4L/NQO11 (4); Cellular respiration > oxidative phosphorylation > NADH dehydrogenase complex > module P (proton translocation) > component ND5/NQO12 (1); Cellular respiration > oxidative phosphorylation > NADH dehydrogenase complex > module P (proton translocation) > component ND6/NQO10 (3)
